Target: ELK3
Organism: Homo sapiens
Evidence: text mining, prediction, high-throughput screens or automatic expansion of pathway diagrams; not curated as such by hand
Identifier: P41970
Protein name: ETS domain-containing protein Elk-3

Text-mined or predicted regulation:
CDK2 (Cyclin-dependent kinase 2) acts on ELK3 [NetworKIN; PMID 17570479]
GSK3B (Glycogen synthase kinase-3 beta) acts on ELK3 [NetworKIN; PMID 17570479]
Transcription factors without a cited paper, each regulates transcription of ELK3: BACH2, BCL6, ELF5, FOXP2, NFATC1, NR4A1, RELB [ReMap, DoRothEA confidence D]; CEBPA, CTCF, E2F4, EGR1, ESR1, GATA2, GATA3, HNF4A, MITF, STAT1, TAL1, TFAP2C, TP53 [PAZAR, DoRothEA confidence D]; ETS1 [ARACNe-GTEx, PAZAR, ReMap, DoRothEA confidence B]; FLI1, MYCN [ARACNe-GTEx, ReMap, DoRothEA confidence C]; FOS [ENCODE-proximal, PAZAR, DoRothEA confidence D]; FOXA1 [ENCODE-proximal, JASPAR, PAZAR, DoRothEA confidence C]
Phosphorylation at Ser363 by MAPK10 [KEA; PMID 17570479]; CDK2 [KEA; PMID 17570479]; GSK3B [KEA; PMID 17570479]